# C5-Branched dibasic acid metabolism - Comamonas aquatica
KEGG pathway caqt00660
Organism: Comamonas aquatica (Prokaryotes > Bacteria > Betaproteobacteria > Comamonas)
Derived from the reference map by orthology, which does not show that the pathway is active here.
Class: Metabolism > Carbohydrate metabolism

## Isoleucine biosynthesis, pyruvate => 2-oxobutanoate (module M00535, partly present)
1) Pyruvate => (R)-2-Methylmalate. Reaction R07399. No gene is listed for this step.
2) (R)-2-Methylmalate <=> 2-Methylmaleate. (R)-2-Methylmalate <=> 2-Methylmaleate + H2O (R03896, EC 4.2.1.35). Catalysed by 3-isopropylmalate/(R)-2-methylmalate dehydratase large subunit: leuC (KAQ61_02140); 3-isopropylmalate/(R)-2-methylmalate dehydratase small subunit: leuD (KAQ61_02130).
3) 2-Methylmaleate <=> D-erythro-3-Methylmalate. 2-Methylmaleate + H2O <=> D-erythro-3-Methylmalate (R03898, EC 4.2.1.35). Catalysed by 3-isopropylmalate/(R)-2-methylmalate dehydratase large subunit: leuC; 3-isopropylmalate/(R)-2-methylmalate dehydratase small subunit: leuD.
4) D-erythro-3-Methylmalate <=> 2-Oxobutanoate. 2-Oxobutanoate + CO2 + NADH + H+ <=> D-erythro-3-Methylmalate + NAD+ (R00994, EC 1.1.1.85). Catalysed by 3-isopropylmalate dehydrogenase: leuB (KAQ61_02125).

## Further reactions
  Pyruvate => Parapyruvate. Parapyruvate <=> 2 Pyruvate (R00008, EC 4.1.3.17). Catalysed by 4-hydroxy-4-methyl-2-oxoglutarate aldolase: KAQ61_14465.
  Pyruvate => (S)-2-Acetolactate. (S)-2-Acetolactate + CO2 <=> 2 Pyruvate (R00226, EC 2.2.1.6). Catalysed by acetolactate synthase I/II/III large subunit: KAQ61_04325, KAQ61_08325; acetolactate synthase I/III small subunit: ilvN (KAQ61_04330).
  Itaconate <=> Itaconyl-CoA. ATP + Itaconate + CoA <=> ADP + Orthophosphate + Itaconyl-CoA (R02404, EC 6.2.1.5). Catalysed by succinyl-CoA synthetase alpha subunit: sucD (KAQ61_16085); succinyl-CoA synthetase beta subunit: sucC (KAQ61_16080).
  Itaconyl-CoA <=> Itaconate. Succinyl-CoA + Itaconate <=> Succinate + Itaconyl-CoA (R02407, EC 2.8.3.-). Catalysed by itaconate CoA-transferase: KAQ61_17030.
  (S)-2-Methylmalate <=> (3S)-Citramalyl-CoA. Succinyl-CoA + (S)-2-Methylmalate <=> Succinate + (3S)-Citramalyl-CoA (R03154, EC 2.8.3.22). Catalysed by itaconate CoA-transferase: KAQ61_17030.
